Organism: Pseudohalioglobus sediminis. Proteins placed by automatic annotation (unreviewed entries).

Sub-pathway: (R)-lactate from methylglyoxal
Step 2 of 2: hydroxyacylglutathione hydrolase (EC 3.1.2.6). Genes: gloB (F0M18_04550, A0A5B0X4C4)
  an S-(2-hydroxyacyl)glutathione + H2O = a 2-hydroxy carboxylate + glutathione + H(+) [RHEA:21864]

Pathway: methylglyoxal degradation (secondary metabolite metabolism) in Pseudohalioglobus sediminis.
